One subsystem of EMBL GEMs Pusillimonas noertemannii BS8, a genome-scale metabolic model of Pusillimonas noertemannii BS8: 7 reactions and 6 genes.
The model file names no subsystems; reactions are grouped by the subsystem or pathway that their identifiers have in BiGG, VMH, KEGG or MetaCyc, so a group may be only a fragment of its pathway.

1. Allantoinase, EC 3.5.2.5
   Allantoin + H2O → Allantoate + H+  (cytosol)
   Genes: WP_017524645.1 or WP_017525073.1

2. GLYCL 2, EC 2.1.2.10
   CO2 + 5,10-Methylenetetrahydrofolate + NADH + Ammonium → Glycine + NAD+ + 5,6,7,8-Tetrahydrofolate  (cytosol)
   Genes: WP_017523911.1

3. Nitrate reductase (Ubiquinol-8)
   Ubiquinol-8 [cytosol] + Nitrate [periplasm] → Ubiquinone-8 [cytosol] + H2O [periplasm] + Nitrite [periplasm]

4. Nitric oxide dioxygenase, EC 1.14.12.17
   NADH + 2 Nitric oxide + 2 O2 → H+ + NAD+ + 2 Nitrate  (cytosol)
   Genes: WP_017524056.1

5. Nitric oxide dioxygenase, EC 1.14.12.17
   NADPH + 2 Nitric oxide + 2 O2 → H+ + NADP+ + 2 Nitrate  (cytosol)
   Genes: WP_017524056.1

6. Nitric Oxide reductase (cytochrome b) periplasmic
   Menaquinol 8 [cytosol] + 2 Nitric oxide [periplasm] → Menaquinone 8 [cytosol] + H2O [periplasm] + Nitrous oxide [periplasm]
   Genes: WP_017523875.1

7. Ureidoglycolate hydrolase, EC 3.5.3.19
   2 H+ + H2O + (-)-Ureidoglycolate → CO2 + Glyoxylate + 2 Ammonium  (cytosol)
   Genes: WP_017524642.1

Subsystem: Nitrogen metabolism